AGORA2 Paraeggerthella hongkongensis RC2 2: Purine catabolism
Organism: Paraeggerthella hongkongensis RC2 2
9 reactions and 7 genes.
Reactions are grouped by the subsystem they have in other AGORA2 strains.

reaction | equation | compartment | EC | gene rule | PMID
5AIZCDC: 5aizc decarboxylase | 5-amino-1-(5-phospho-D-ribosyl)imidazole-4-carboxylate + H+ → 5-amino-1-(5-phospho-D-ribosyl)imidazole + CO2 | cytoplasm | 4.1.1.21 | (unknown gene and C1879_RS03190) or C1879_RS03190 | -
ADNUC: adenosine hydrolase | Adenosine + H2O → Adenine + D-ribose | cytoplasm | 3.2.2.8 | C1879_RS00560 | -
PUNP2: Purine-Nucleoside Phosphorylase (Deoxyadenosine) | 2-deoxyadenosine + phosphate ⇌ 2-Deoxy-D-ribose 1-phosphate + Adenine | cytoplasm | 2.4.2.1 | C1879_RS06665 | -
PUNP4: Purine-Nucleoside Phosphorylase (Deoxyguanosine) | Deoxyguanosine + phosphate ⇌ 2-Deoxy-D-ribose 1-phosphate + Guanine | cytoplasm | 2.4.2.1, 2.4.2.4 | C1879_RS06665 | -
PUNP6: Purine-Nucleoside Phosphorylase (Deoxyinosine) | Deoxyinosine + phosphate ⇌ 2-Deoxy-D-ribose 1-phosphate + Hypoxanthine | cytoplasm | 2.4.2.1, 2.4.2.4 | C1879_RS06665 | -
PUNP5: Purine-Nucleoside Phosphorylase (Inosine) | Inosine + phosphate ⇌ Hypoxanthine + alpha-D-Ribose 1-phosphate | cytoplasm | 2.4.2.1, 2.4.2.15 | C1879_RS06665 | -
PUNP3: Purine-Nucleoside Phosphorylase (Guanosine) | Guanosine + phosphate ⇌ Guanine + alpha-D-Ribose 1-phosphate | cytoplasm | 2.4.2.1, 2.4.2.15 | C1879_RS06665 | -
NTD11: 5-Nucleotidase (IMP) | H2O + IMP → Inosine + phosphate | cytoplasm | 3.1.3.5, 3.1.3.99 | C1879_RS05135 or C1879_RS05245 | -
XPPT: xanthine phosphoribosyltransferase | 5-Phospho-alpha-D-ribose 1-diphosphate + Xanthine → Diphosphate + Xanthosine 5-phosphate | cytoplasm | 2.4.2.22, 2.4.2.8 | C1879_RS08305 or C1879_RS03790 | -

Genes: C1879_RS03190, C1879_RS00560, C1879_RS05135, C1879_RS05245, C1879_RS06665, C1879_RS08305, C1879_RS03790